ternatin C3 biosynthesis

Organism: Beta vulgaris subsp. vulgaris
Source: SugarbeetCyc enzyme list, placed on PMN pathways by enzyme name (computationally predicted pathway/genome database)

Identifier: PWY-7280
Pathway class: Anthocyanin Biosynthesis
Linked pathways: ternatin C5 -> ternatin C5 biosynthesis
Expected taxonomic range: Magnoliopsida
Expected taxonomic range: Magnoliopsida
References: PMID 12482461, 14568080, 8991946, 9834153, 20054474

Summary (from the reference record of this pathway):
Ternatins are a group of 15 polyacetylated delphinidin glucosides that confer blue color to the petals of butterfly pea (Clitoria ternatea). The general structure of ternatins consists of malonylated delphinidin 3,3',5'-triglucosides having 3',5'-side chains with alternating D-glucose and p-coumaric acid units of varying lengths [PMID 8991946] [PMID 12482461]. Ternatins are categorized into three major groups, the A, B and D series that are characterized by either two D-glucose attached to the 3' and 5' position of the B-ring (A-series), a D-glucose and an acylated (p-coumaric acid) glucose chain (B-series) or two acylated glucose units (D-series) affixed to this position [PMID 9834153]. The variation of flower color depends on the chemical composition of the involved anthocyanins [PMID 20054474]. The blue flower color of butterfly-pea changes to other hues, such as mauve and white because of the lack of ternatins that contain acylated glucose units and an overall decreased content of anthocyanins [PMID 14568080]. The simplest ternatin is ternatin C5 (see ternatin C5 biosynthesis), which is the starting point for the formation of more complex ternatins, such as ternatin C3 (this pathway) and the most complex ternatin A1 and its intermediates. Ternatin C3 is an intermediate towards the formation of ternatin A1 which is formed through a series of acylation and glucosylation steps, however, the actual sequence and corresponding enzymes of this pathway remain to be characterized. The enzyme catalyzing the acylation of ternatin C5 to form ternatin C3 has been purified and cloned from petals of Clitoria ternatea and shown to belong to the class of serine carboxypeptide like acyltransferases utilizing 1-O-(4-coumaroyl)-β-D-glucose as acyl donor.

Steps:
1. ternatin C5 + 1-O-coumaroyl-β-D-glucose => ternatin C3 + D-glucopyranose (EC 2.3.1.-; RXN-14496)
   enzyme: delphinidin 3-(6\"-malonyl)glucoside-3',5'-diglucoside 6\"'-p-coumaroyltransferase, encoded by BV1_014840_ZNCJ, BV3_069810_NHQU

Genes (2): BV1_014840_ZNCJ, BV3_069810_NHQU
